EMBL GEMs Microbacterium hominis NBRC 15708: Cofactor and Prosthetic Group Biosynthesis
Organism: Microbacterium hominis NBRC 15708
97 reactions and 81 genes.
The model file names no subsystems; reactions are grouped by the subsystem or pathway that their identifiers have in BiGG, VMH, KEGG or MetaCyc, so a group may be only a fragment of its pathway.

reaction | equation | compartment | EC | gene rule | PMID
ADCL: 4-aminobenzoate synthase | 4-amino-4-deoxychorismate → 4-Aminobenzoate + H+ + Pyruvate | cytosol | 4.1.3.38 | WP_060960449.1 | -
DHPS2: Dihydropteroate synthase | 4-Aminobenzoate + 6-hydroxymethyl-dihydropterin pyrophosphate → Dihydropteroate + Diphosphate | cytosol | 2.5.1.15 | WP_060960540.1 | -
DHFS: Dihydrofolate synthase | ATP + Dihydropteroate + L-Glutamate → ADP + 7,8-Dihydrofolate + H+ + Phosphate | cytosol | 6.3.2.17 | WP_060958550.1 | -
DHFR: Dihydrofolate reductase | 7,8-Dihydrofolate + H+ + NADPH ⇌ NADP+ + 5,6,7,8-Tetrahydrofolate | cytosol | 1.5.1.3 | WP_060959474.1 or WP_061782334.1 | -
DXPS: 1-deoxy-D-xylulose 5-phosphate synthase | Glyceraldehyde 3-phosphate + H+ + Pyruvate → CO2 + 1-deoxy-D-xylulose 5-phosphate | cytosol | 2.2.1.7 | WP_060959558.1 | -
DXPRIi: 1-deoxy-D-xylulose reductoisomerase | 1-deoxy-D-xylulose 5-phosphate + H+ + NADPH → 2-C-methyl-D-erythritol 4-phosphate + NADP+ | cytosol | 1.1.1.267 | WP_060960500.1 | -
MEPCT: 2-C-methyl-D-erythritol 4-phosphate cytidylyltransferase | 2-C-methyl-D-erythritol 4-phosphate + CTP + H+ → 4-(cytidine 5'-diphospho)-2-C-methyl-D-erythritol + Diphosphate | cytosol | 2.7.7.60 | WP_061782266.1 | -
CDPMEK: 4-(cytidine 5'-diphospho)-2-C-methyl-D-erythritol kinase | 4-(cytidine 5'-diphospho)-2-C-methyl-D-erythritol + ATP → 2-phospho-4-(cytidine 5'-diphospho)-2-C-methyl-D-erythritol + ADP + H+ | cytosol | 2.7.1.148 | WP_060959838.1 | -
MECDPS: 2-C-methyl-D-erythritol 2,4-cyclodiphosphate synthase | 2-phospho-4-(cytidine 5'-diphospho)-2-C-methyl-D-erythritol → 2-C-methyl-D-erythritol 2,4-cyclodiphosphate + CMP | cytosol | 4.6.1.12 | WP_061782266.1 | -
MECDPDH2: 2C-methyl-D-erythritol 2,4 cyclodiphosphate dehydratase | 2-C-methyl-D-erythritol 2,4-cyclodiphosphate + NADH → 1-hydroxy-2-methyl-2-(E)-butenyl 4-diphosphate + H2O + NAD+ | cytosol | - | WP_060960504.1 | -
DMPPS: 1-hydroxy-2-methyl-2-(E)-butenyl 4-diphosphate reductase (dmpp) | H+ + 1-hydroxy-2-methyl-2-(E)-butenyl 4-diphosphate + NADH → Dimethylallyl diphosphate + H2O + NAD+ | cytosol | 1.17.1.2 | WP_060958718.1 or WP_060959241.1 | -
DMATT: Dimethylallyltranstransferase | Dimethylallyl diphosphate + Isopentenyl diphosphate → Geranyl diphosphate + Diphosphate | cytosol | 2.5.1.1 | WP_060958761.1 or WP_061782232.1 | -
GRTT: Geranyltranstransferase | Geranyl diphosphate + Isopentenyl diphosphate → Farnesyl diphosphate + Diphosphate | cytosol | 2.5.1.10 | WP_060958761.1 or WP_060959232.1 | -
OCTDPS: Octaprenyl pyrophosphate synthase | Farnesyl diphosphate + 5 Isopentenyl diphosphate → All-trans-Octaprenyl diphosphate + 5 Diphosphate | cytosol | 2.5.1.90 | WP_082734227.1 | -
DHNAOT: 1,4-dihydroxy-2-naphthoate octaprenyltransferase | 1,4-Dihydroxy-2-naphthoate + All-trans-Octaprenyl diphosphate → 2-Demethylmenaquinone 8 + CO2 + H+ + Diphosphate | cytosol | - | WP_061782302.1 | -
AMMQT8_2: S-adenosylmethione:2-demethylmenaquinone methyltransferase | 2-Demethylmenaquinone 8 + S-Adenosyl-L-methionine → S-Adenosyl-L-homocysteine + H+ + Menaquinone 8 | cytosol | - | WP_060959715.1 | -
ASPO4: L-aspartate oxidase | L-Aspartate + Menaquinone 8 → H+ + Iminoaspartate + Menaquinol 8 | cytosol | - | WP_061782256.1 | -
QULNS: Quinolinate synthase | Dihydroxyacetone phosphate + Iminoaspartate → 2 H2O + Phosphate + Quinolinate | cytosol | 2.5.1.72 | WP_060960141.1 | -
NNDPR: Nicotinate-nucleotide diphosphorylase (carboxylating) | 2 H+ + 5-Phospho-alpha-D-ribose 1-diphosphate + Quinolinate → CO2 + Nicotinate D-ribonucleotide + Diphosphate | cytosol | 2.4.2.19 | WP_061782248.1 | -
IPDDI: Isopentenyl-diphosphate D-isomerase | Isopentenyl diphosphate ⇌ Dimethylallyl diphosphate | cytosol | 5.3.3.2 | WP_060960188.1 | -
IPDPS: 1-hydroxy-2-methyl-2-(E)-butenyl 4-diphosphate reductase (ipdp) | H+ + 1-hydroxy-2-methyl-2-(E)-butenyl 4-diphosphate + NADH → H2O + Isopentenyl diphosphate + NAD+ | cytosol | 1.17.1.2 | WP_060958718.1 or WP_060959241.1 | -
ASP1DC: Aspartate 1-decarboxylase | L-Aspartate + H+ → Beta-Alanine + CO2 | cytosol | 4.1.1.15 | WP_060960224.1 | -
ASPO3: L-aspartate oxidase | L-Aspartate + Ubiquinone-8 → H+ + Iminoaspartate + Ubiquinol-8 | cytosol | - | WP_061782256.1 | -
ASPO5: L-aspartate oxidase | L-Aspartate + Fumarate → H+ + Iminoaspartate + Succinate | cytosol | 1.5.99 | WP_061782256.1 | -
ASPO6: L-aspartate oxidase | L-Aspartate + O2 → H+ + Hydrogen peroxide + Iminoaspartate | cytosol | 1.4.3.16 | WP_061782256.1 | -
CHRPL: Chorismate pyruvate lyase | Chorismate → 4-Hydroxybenzoate + Pyruvate | cytosol | 4.1.3.40 | - | -
DB4PS: 3,4-Dihydroxy-2-butanone-4-phosphate synthase | D-Ribulose 5-phosphate → 3,4-dihydroxy-2-butanone 4-phosphate + Formate + H+ | cytosol | 4.1.99.12 | WP_060959949.1 or WP_060961002.1 | -
RBFSa: Riboflavin synthase | 4-(1-D-Ribitylamino)-5-aminouracil + 3,4-dihydroxy-2-butanone 4-phosphate → 6,7-Dimethyl-8-(1-D-ribityl)lumazine + 2 H2O + Phosphate | cytosol | 2.5.1.78 | WP_060961001.1 and WP_060961003.1 | -
RBFSb: Riboflavin synthase | 2 6,7-Dimethyl-8-(1-D-ribityl)lumazine → 4-(1-D-Ribitylamino)-5-aminouracil + Riboflavin | cytosol | 2.5.1.9 | WP_060961001.1 and WP_060961003.1 | -
RBFK: Riboflavin kinase | ATP + Riboflavin → ADP + FMN + H+ | cytosol | 2.7.1.26 | WP_060959435.1 or WP_082734064.1 | -
FMNAT: FMN adenylyltransferase | ATP + FMN + H+ → FAD + Diphosphate | cytosol | 2.7.7.2 | WP_060959435.1 | -
FMNRx: FMN reductase | FMN + H+ + NADH → Reduced FMN + NAD+ | cytosol | 1.5.1.42 | WP_060960043.1 or WP_061782126.1 | -
FMNRx2: FMN reductase | FMN + H+ + NADPH → Reduced FMN + NADP+ | cytosol | 1.5.1.39 | WP_061782126.1 | -
E4PD: Erythrose 4-phosphate dehydrogenase | D-Erythrose 4-phosphate + H2O + NAD+ ⇌ 4-Phospho-D-erythronate + 2 H+ + NADH | cytosol | 1.2.1.72 | - | -
PERD: Erythronate 4-phosphate (4per) dehydrogenase | 4-Phospho-D-erythronate + NAD+ ⇌ H+ + NADH + 2-Oxo-3-hydroxy-4-phosphobutanoate | cytosol | 1.1.1.290 | - | -
OHPBAT: O-Phospho-4-hydroxy-L-threonine:2-oxoglutarate aminotransferase | L-Glutamate + 2-Oxo-3-hydroxy-4-phosphobutanoate ⇌ 2-Oxoglutarate + O-Phospho-4-hydroxy-L-threonine | cytosol | 2.6.1.52 | WP_061782276.1 | -
OXGDC2: 2-oxoglutarate decarboxylase | 2-Oxoglutarate + H+ + Thiamine diphosphate → CO2 + Succinate semialdehyde-thiamin diphosphate anion | cytosol | 4.1.1.71 | WP_061782304.1 | -
SHCHCS2: 2-succinyl-6-hydroxy-2,4-cyclohexadiene 1-carboxylate synthase | Isochorismate + Succinate semialdehyde-thiamin diphosphate anion → 2-Succinyl-6-hydroxy-2,4-cyclohexadiene-1-carboxylate + Pyruvate + Thiamine diphosphate | cytosol | - | WP_061782304.1 | -
SUCBZS: O-succinylbenzoate-CoA synthase | 2-Succinyl-6-hydroxy-2,4-cyclohexadiene-1-carboxylate → H2O + O-Succinylbenzoate | cytosol | 4.2.1.113 | WP_061782215.1 or WP_061782293.1 | -
SUCBZL: O-succinylbenzoate-CoA ligase | ATP + CoA + O-Succinylbenzoate → AMP + Diphosphate + O-Succinylbenzoyl-CoA | cytosol | 6.2.1.26 | WP_060959689.1 or WP_061782301.1 | -
NPHS: Naphthoate synthase | O-Succinylbenzoyl-CoA → CoA + 1,4-Dihydroxy-2-naphthoate | cytosol | 4.1.3.36 | WP_061782300.1 | -
TDP: Thiamin pyrophosphatase | H2O + Thiamine diphosphate → H+ + Phosphate + Thiamin monophosphate | cytosol | 3.6.1.15 | WP_060959603.1 | -
TMPK: Thiamine-phosphate kinase | ATP + Thiamin monophosphate → ADP + Thiamine diphosphate | cytosol | 2.7.4.16 | WP_061781805.1 | -
4HTHRS: 4-Hydroxy-L-threonine synthase | H2O + O-Phospho-4-hydroxy-L-threonine → 4-Hydroxy-L-threonine + Phosphate | cytosol | 4.2.3.1 | WP_060959190.1 | -
4HTHRK: 4-Hydroxy-L-threonine kinase | 4-Hydroxy-L-threonine + ATP → ADP + H+ + O-Phospho-4-hydroxy-L-threonine | cytosol | 2.7.1 | - | -
FADRx: FAD reductase | FAD + H+ + NADH → FADH2 + NAD+ | cytosol | 1.5.1.45 | WP_061782351.1 | -
GDPDPK: GDP diphosphokinase | ATP + GDP → AMP + H+ + Guanosine 3',5'-bis(diphosphate) | cytosol | 2.7.6.5 | - | -
PPGPPDP: Guanosine-3',5'-bis(diphosphate) 3'-diphosphatase | H2O + Guanosine 3',5'-bis(diphosphate) → GDP + Diphosphate | cytosol | 3.1.7.2 | WP_060959805.1 | -
GTPCI: GTP cyclohydrolase I | GTP + H2O → 2-Amino-4-hydroxy-6-(erythro-1,2,3-trihydroxypropyl)dihydropteridine triphosphate + Formate + H+ | cytosol | 3.5.4.16 | WP_060960539.1 | -
DNTPPA: Dihydroneopterin triphosphate pyrophosphatase | 2-Amino-4-hydroxy-6-(erythro-1,2,3-trihydroxypropyl)dihydropteridine triphosphate + H2O → Dihydroneopterin monophosphate + H+ + Diphosphate | cytosol | 3.6.1.67 | WP_060958740.1 or WP_060960705.1 or WP_061781914.1 or WP_082734040.1 | -
DNMPPA: Dihydroneopterin monophosphate dephosphorylase | Dihydroneopterin monophosphate + H2O → Dihydroneopterin + Phosphate | cytosol | 3.6.1.- | WP_061781914.1 or WP_082734040.1 | -
DHNPA2r: Dihydroneopterin aldolase reversible | Dihydroneopterin ⇌ 6-hydroxymethyl dihydropterin + Glycolaldehyde | cytosol | 4.1.2.25 | WP_060960541.1 | -
HPPK2: 6-hydroxymethyl-dihydropterin pyrophosphokinase | 6-hydroxymethyl dihydropterin + ATP → 6-hydroxymethyl-dihydropterin pyrophosphate + AMP + H+ | cytosol | 2.7.6.3 | WP_060960542.1 | -
GTPCII2: GTP cyclohydrolase II (25drapp) | GTP + 3 H2O → 2,5-Diamino-6-(ribosylamino)-4-(3H)-pyrimidinone 5'-phosphate + Formate + 2 H+ + Diphosphate | cytosol | 3.5.4.25 | WP_060961002.1 | -
DHPPDA2: Diaminohydroxyphosphoribosylaminopryrimidine deaminase (25drapp) | 2,5-Diamino-6-(ribosylamino)-4-(3H)-pyrimidinone 5'-phosphate + H+ + H2O → 5-Amino-6-(5'-phosphoribosylamino)uracil + Ammonium | cytosol | 3.5.4.26 | WP_061782047.1 | -
APRAUR: 5-amino-6-(5-phosphoribosylamino)uracil reductase | 5-Amino-6-(5'-phosphoribosylamino)uracil + H+ + NADPH → 5-Amino-6-(5'-phosphoribitylamino)uracil + NADP+ | cytosol | 1.1.1.193 | - | -
PMDPHT: Pyrimidine phosphatase | 5-Amino-6-(5'-phosphoribitylamino)uracil + H2O → 4-(1-D-Ribitylamino)-5-aminouracil + Phosphate | cytosol | 3.1.3.- | - | -
GTPDPK: GTP diphosphokinase | ATP + GTP → AMP + Guanosine 3'-diphosphate 5'-triphosphate + H+ | cytosol | 2.7.6.5 | WP_060959027.1 or WP_060959590.1 | -
GDPTPDP: Guanosine 3'-diphosphate 5'-triphosphate 3'-diphosphatase | Guanosine 3'-diphosphate 5'-triphosphate + H2O → GTP + Diphosphate | cytosol | 3.1.7.2 | WP_060959805.1 | -
HETZK: Hydroxyethylthiazole kinase | 4-Methyl-5-(2-hydroxyethyl)-thiazole + ATP → 4-Methyl-5-(2-phosphoethyl)-thiazole + ADP + H+ | cytosol | 2.7.1.50 | WP_061782351.1 | -
TMPPP: Thiamine-phosphate diphosphorylase | 2-Methyl-4-amino-5-hydroxymethylpyrimidine diphosphate + 4-Methyl-5-(2-phosphoethyl)-thiazole + H+ → Diphosphate + Thiamin monophosphate | cytosol | 2.5.1.3 | WP_060960009.1 | -
HMPK1: Hydroxymethylpyrimidine kinase (ATP) | 4-Amino-5-hydroxymethyl-2-methylpyrimidine + ATP → 4-Amino-2-methyl-5-phosphomethylpyrimidine + ADP + H+ | cytosol | 2.7.1.49 | WP_060959578.1 or WP_061782350.1 | -
PMPK: Phosphomethylpyrimidine kinase | 4-Amino-2-methyl-5-phosphomethylpyrimidine + ATP → 2-Methyl-4-amino-5-hydroxymethylpyrimidine diphosphate + ADP | cytosol | 2.7.4.7 | WP_061782350.1 | -
2MAHMP: 2-Methyl-4-amino-5-hydroxymethylpyrimidine diphosphatase | 2-Methyl-4-amino-5-hydroxymethylpyrimidine diphosphate + H2O → 4-Amino-2-methyl-5-phosphomethylpyrimidine + H+ + Phosphate | cytosol | - | WP_060959603.1 | -
ICHORS: Isochorismate synthase | Chorismate ⇌ Isochorismate | cytosol | 5.4.4.2 | WP_061782305.1 | -
ICHORT: Isochorismatase | H2O + Isochorismate → 2,3-Dihydro-2,3-dihydroxybenzoate + Pyruvate | cytosol | 3.3.2.1 | - | -
DHBD: 2,3-dihydro-2,3-dihydroxybenzoate dehydrogenase | 2,3-Dihydro-2,3-dihydroxybenzoate + NAD+ ⇌ 2,3-Dihydroxybenzoate + H+ + NADH | cytosol | 1.3.1.28 | WP_060960622.1 or WP_061782034.1 | -
DHBS: 2,3-dihydroxybenzoate adenylate synthase | 2,3-Dihydroxybenzoate + ATP + H+ → (2,3-Dihydroxybenzoyl)adenylate + Diphosphate | cytosol | 2.7.7.58 | - | -
ENTCS_1: Enterochelin synthase | 3 (2,3-Dihydroxybenzoyl)adenylate + 3 L-seryl-AMP → 6 AMP + Enterochelin + 6 H+ | cytosol | - | - | -
NADDP: NAD diphosphatase | H2O + NAD+ → AMP + 2 H+ + NMN | cytosol | 3.6.1.9 | WP_061781793.1 or WP_061782239.1 | -
NMNN: NMN nucleosidase | H2O + NMN → H+ + Nicotinamide + Alpha-D-Ribose 5-phosphate | cytosol | 3.2.2.14 | - | -
NNAM: Nicotinamidase | H2O + Nicotinamide → Nicotinate + Ammonium | cytosol | 3.5.1.19 | WP_060960466.1 | -
NAMNPP: Nicotinic acid mononucleotide pyrophosphorylase | ATP + H2O + Nicotinate + 5-Phospho-alpha-D-ribose 1-diphosphate → ADP + Nicotinate D-ribonucleotide + Phosphate + Diphosphate | cytosol | 6.3.4.21 | WP_061782225.1 | -
NADK: NAD kinase | ATP + NAD+ → ADP + H+ + NADP+ | cytosol | 2.7.1.23 | WP_060960708.1 | -
PNTK: Pantothenate kinase | ATP + (R)-Pantothenate → D-4'-Phosphopantothenate + ADP + H+ | cytosol | 2.7.1.33 | WP_060960316.1 | -
PPNCL2: Phosphopantothenate-cysteine ligase | D-4'-Phosphopantothenate + CTP + L-Cysteine → N-((R)-4-Phosphopantothenoyl)-L-cysteine + CMP + H+ + Diphosphate | cytosol | 6.3.2.5 | WP_061781991.1 | -
PPCDC: Phosphopantothenoylcysteine decarboxylase | N-((R)-4-Phosphopantothenoyl)-L-cysteine + H+ → CO2 + Pantetheine 4'-phosphate | cytosol | 4.1.1.36 | WP_061781991.1 | -
PTPATi: Pantetheine-phosphate adenylyltransferase | ATP + H+ + Pantetheine 4'-phosphate → Dephospho-CoA + Diphosphate | cytosol | 2.7.7.3 | WP_060958464.1 | -
DPCOAK: Dephospho-CoA kinase | ATP + Dephospho-CoA → ADP + CoA + H+ | cytosol | 2.7.1.24 | WP_060958715.1 | -
RNMK: Ribosylnicotinamide kinase | ATP + N Ribosylnicotinamide C11H15N2O5 → ADP + H+ + NMN | cytosol | 2.7.1.22 | WP_061782429.1 | -
SERASr: (L-seryl)adenylate synthase | ATP + H+ + L-Serine ⇌ Diphosphate + L-seryl-AMP | cytosol | - | WP_082808068.1 | -
CPPPGO: Coproporphyrinogen oxidase (O2 required) | Coproporphyrinogen III + 2 H+ + O2 → 2 CO2 + 2 H2O + Protoporphyrinogen IX | cytosol | 1.3.3.3 | WP_061781776.1 | -
PPPGO: Protoporphyrinogen oxidase (aerobic) | 1.5 O2 + Protoporphyrinogen IX → 3 H2O + Protoporphyrin | cytosol | 1.3.3.4 | WP_060958897.1 or WP_061782167.1 | -
FCLT: Ferrochelatase | Fe2+ + Protoporphyrin → 2 H+ + Protoheme | cytosol | 4.99.1.1 | WP_061782169.1 | -
G1SAT: Glutamate-1-semialdehyde aminotransferase | L-Glutamate 1-semialdehyde ⇌ 5-Amino-4-oxopentanoate | cytosol | 5.4.3.8 | WP_061782173.1 | -
PPBNGS: Porphobilinogen synthase | 2 5-Amino-4-oxopentanoate → H+ + 2 H2O + Porphobilinogen | cytosol | 4.2.1.24 | WP_061782172.1 | -
HMBS: Hydroxymethylbilane synthase | H2O + 4 Porphobilinogen → Hydroxymethylbilane + 4 Ammonium | cytosol | 4.3.1.8 | - | -
UPP3S: Uroporphyrinogen-III synthase | Hydroxymethylbilane → H2O + Uroporphyrinogen III | cytosol | 4.2.1.75 | WP_061782171.1 | -
UPPDC1: Uroporphyrinogen decarboxylase (uroporphyrinogen III) | 4 H+ + Uroporphyrinogen III → 4 CO2 + Coproporphyrinogen III | cytosol | 4.1.1.37 | WP_082734126.1 | -
GLUTRR: Glutamyl-tRNA reductase | L-Glutamyl-tRNA(Glu) + H+ + NADPH → L-Glutamate 1-semialdehyde + NADP+ + TRNA (Glu) | cytosol | 1.2.1.70 | WP_061782187.1 | -
GLUTRS: Glutamyl-tRNA synthetase | ATP + L-Glutamate + TRNA (Glu) → AMP + L-Glutamyl-tRNA(Glu) + Diphosphate | cytosol | 6.1.1.24 | - | -
HYPOE: Hypothetical enyme | H2O + Pyridoxamine 5'-phosphate → Phosphate + Pyridoxamine | cytosol | 3.1.3.74 | WP_060959698.1 | -
PYDAMK: Pyridoxamine kinase | ATP + Pyridoxamine → ADP + H+ + Pyridoxamine 5'-phosphate | cytosol | 2.7.1.35 | WP_060959578.1 | -
PDXPP: Pyridoxine 5-phosphate phosphatase | H2O + Pyridoxine 5'-phosphate → Phosphate + Pyridoxine | cytosol | 3.1.3.74 | WP_060958992.1 or WP_060959578.1 or WP_060959698.1 | -
PYDXNK: Pyridoxine kinase | ATP + Pyridoxine → ADP + H+ + Pyridoxine 5'-phosphate | cytosol | 2.7.1.35 | WP_060959578.1 | -
PYDXK: Pyridoxal kinase | ATP + Pyridoxal → ADP + H+ + Pyridoxal 5'-phosphate | cytosol | 2.7.1.35 | WP_060959578.1 | -
PYDXPP: Pyridoxal 5-phosphate phosphatase | H2O + Pyridoxal 5'-phosphate → Phosphate + Pyridoxal | cytosol | 3.1.3.74 | WP_060958992.1 or WP_060959578.1 or WP_060959698.1 | -

Genes: WP_060959603.1, WP_060959190.1, WP_060960449.1, WP_060959715.1, WP_060960224.1, WP_061782256.1, WP_060959838.1, WP_061781776.1, WP_060959949.1, WP_060961002.1, WP_060960622.1, WP_061782034.1, WP_060959474.1, WP_061782334.1, WP_060958550.1, WP_061782302.1, WP_060960541.1, WP_061782047.1, WP_060960540.1, WP_060958761.1, WP_061782232.1, WP_060958718.1, WP_060959241.1, WP_061781914.1, WP_082734040.1, WP_060958740.1, WP_060960705.1, WP_060958715.1, WP_060960500.1, WP_060959558.1, WP_061782351.1, WP_061782169.1, WP_060959435.1, WP_060960043.1, WP_061782126.1, WP_061782173.1, WP_060959805.1, WP_061782187.1, WP_060959232.1, WP_060960539.1, WP_060959027.1, WP_060959590.1, WP_060959578.1, WP_061782350.1, WP_060960542.1, WP_060959698.1, WP_061782305.1, WP_060960188.1, WP_060960504.1, WP_061782266.1, WP_061781793.1, WP_061782239.1, WP_060960708.1, WP_061782225.1, WP_060960466.1, WP_061782248.1, WP_061782300.1, WP_082734227.1, WP_061782276.1, WP_061782304.1, WP_060958992.1, WP_060960316.1, WP_061782172.1, WP_061781991.1, WP_060958897.1, WP_061782167.1, WP_060958464.1, WP_060960141.1, WP_082734064.1, WP_060961001.1, WP_060961003.1, WP_061782429.1, WP_082808068.1, WP_060959689.1, WP_061782301.1, WP_061782215.1, WP_061782293.1, WP_061781805.1, WP_060960009.1, WP_061782171.1, WP_082734126.1